Protein lipoylation via endogenous pathway in Variovorax guangxiensis

Class: Protein modification. Proteins placed by automatic annotation (unreviewed entries).

Sub-pathway: protein N(6)-(lipoyl)lysine from octanoyl-[acyl-carrier-protein]
Step 1 of 2: lipoyl(octanoyl) transferase (EC 2.3.1.181). Genes: lipB (EAH82_19015, A0A502DGV2), lipB (GGD71_006138, A0A840G910)
  octanoyl-[ACP] + L-lysyl-[protein] = N(6)-octanoyl-L-lysyl-[protein] + holo-[ACP] + H(+) [RHEA:17665]
Step 2 of 2: lipoyl synthase (EC 2.8.1.8). Genes: lipA (EAH82_19020, A0A502DFK3), lipA (GGD71_006139, A0A840G166)
  [[Fe-S] cluster scaffold protein carrying a second [4Fe-4S](2+) cluster] + N(6)-octanoyl-L-lysyl-[protein] + 2 oxidized [2Fe-2S]-[ferredoxin] + 2 S-adenosyl-L-methionine + 4 H(+) = [[Fe-S] cluster scaffold protein] + N(6)-[(R)-dihydrolipoyl]-L-lysyl-[protein] + 4 Fe(3+) + 2 hydrogen sulfide + 2 5'-deoxyadenosine + 2 L-methionine + 2 reduced [2Fe-2S]-[ferredoxin] [RHEA:16585]
